# beta-Lactam resistance - Mixta theicola
KEGG pathway mthi01501
Organism: Mixta theicola (Prokaryotes > Bacteria > Enterobacteria > Mixta)
The steps and any description are KEGG's general ones. This genome's genes are matched to them by orthology.
Class: Human Diseases > Drug resistance: antimicrobial

The beta-lactam antibiotics are the most widely used group of antibiotics, which exert their effect by interfering with the structural crosslinking of peptidoglycans in bacterial cell walls. Over the past decades, a rapid increase in the number of beta-lactam-resistant clinical isolates is observed. Bacterial resistance to beta-lactam antibiotics can be achieved by any of the following strategies: producing inactivating enzymes called beta-lactamases, altering the beta-lactam targets of penicillin-binding proteins (PBPs), reducing transport of beta-lactams into the periplasmic space via changes in porins, and using the mechanisms for exclusion of beta-lactams by way of efflux pumps. Resistance may result from intrinsic properties of organisms, through gene mutations, and through plasmid- and transposon-specified genes.

[Interactions and regulation (reference wiring, genes placed by orthology)]
- ompF activates beta-Lactam antibiotics.
- beta-Lactam antibiotics inhibits mrcA, mrdA, ftsI_1/ftsI_2 and the complex of acrB_2 + acrA + tolC_1/tolC_3/oprM.
- beta-Lactam antibiotics indirectly activates C7M52_02339 [ampG] and oppA_1 group (oppA_1, oppA_2, mppA, oppB, oppC, oppD_1, oppF_1).
- oppA_1 group indirectly activates nagZ.
- C7M52_02339 [ampG] indirectly activates nagZ.
- ompC activates beta-Lactam antibiotics.
- C7M52_01509 [penP] inhibits beta-Lactam antibiotics.

[Genes]
- ompF (C7M52_01983): Outer membrane protein F [K09476]
- ompC (C7M52_00801): Outer membrane protein C [K09475]
- C7M52_02339: hypothetical protein [K08218]
- nagZ (C7M52_01844): Beta-hexosaminidase [K01207; EC 3.2.1.52]
- oppA_1 (C7M52_01290): Periplasmic oligopeptide-binding protein [K15580]
- oppA_2 (C7M52_01291): Periplasmic oligopeptide-binding protein [K15580]
- mppA (C7M52_01376): Periplasmic murein peptide-binding protein [K15580]
- oppB (C7M52_01292): Oligopeptide transport system permease protein OppB [K15581]
- oppC (C7M52_01293): Oligopeptide transport system permease protein OppC [K15582]
- oppD_1 (C7M52_01294): Oligopeptide transport ATP-binding protein OppD [K15583]
- oppF_1 (C7M52_01295): Oligopeptide transport ATP-binding protein OppF [K10823]
- C7M52_01509: Beta-lactamase [K17836; EC 3.5.2.6]
- acrA (C7M52_02313): Multidrug efflux pump subunit AcrA [K03585]
- acrB_2 (C7M52_02314): Multidrug efflux pump subunit AcrB [K18138]
- oprM (C7M52_01915): Outer membrane protein OprM [K18139]
- tolC_1 (C7M52_00105): Outer membrane protein TolC [K12340]
- tolC_3 (C7M52_03557): Outer membrane protein TolC [K12340]
- mrcA (C7M52_03175): Penicillin-binding protein 1A [K05366; EC 2.4.99.28, 3.4.16.4]
- mrdA (C7M52_02233): Peptidoglycan D,D-transpeptidase MrdA [K05515; EC 3.4.16.4]
- ftsI_1 (C7M52_00260): Peptidoglycan D,D-transpeptidase FtsI [K03587; EC 3.4.16.4]
- ftsI_2 (C7M52_02697): Peptidoglycan D,D-transpeptidase FtsI [K03587; EC 3.4.16.4]

[Related pathways]
- Peptidoglycan biosynthesis
